A KEGG organism pathway
Organism: Aquipluma nitroreducens (Prokaryotes > Bacteria > Bacteroidota > Aquipluma)
The steps and any description are KEGG's general ones. This genome's genes are matched to them by orthology.

## Reaction sequence 1
1) Acetyl-CoA <=> Acetyl phosphate. Acetyl-CoA + Orthophosphate <=> CoA + Acetyl phosphate (R00230, EC 2.3.1.8). Catalysed by phosphate acetyltransferase: AQPE_0581.
2) Acetyl phosphate <=> Acetate. ATP + Acetate <=> ADP + Acetyl phosphate (R00315, EC 2.7.2.1). Catalysed by acetate kinase: AQPE_0579.

## Reaction sequence 2 (genes listed for only part of it)
1) Acetyl-CoA => Pyruvate. 2 Reduced ferredoxin + Acetyl-CoA + CO2 + 2 H+ <=> 2 Oxidized ferredoxin + Pyruvate + CoA (R01196, EC 1.2.7.1, 1.2.7.11). Catalysed by 2-oxoglutarate/2-oxoacid ferredoxin oxidoreductase subunit alpha: AQPE_1675, AQPE_3819; 2-oxoglutarate/2-oxoacid ferredoxin oxidoreductase subunit beta: AQPE_1676, AQPE_3818; pyruvate-ferredoxin/flavodoxin oxidoreductase: AQPE_4562. Alternatively: Pyruvate + CoA + Oxidized flavodoxin <=> Acetyl-CoA + CO2 + Reduced flavodoxin (R10866, EC 1.2.8.1). Catalysed by pyruvate-ferredoxin/flavodoxin oxidoreductase: AQPE_4562.
2) Pyruvate => Phosphoenolpyruvate. ATP + Pyruvate + Orthophosphate <=> AMP + Phosphoenolpyruvate + Diphosphate (R00206, EC 2.7.9.1). Catalysed by pyruvate, orthophosphate dikinase: AQPE_4479.
3) Phosphoenolpyruvate => Oxaloacetate. Orthophosphate + Oxaloacetate <=> H2O + Phosphoenolpyruvate + CO2 (R00345, EC 4.1.1.31). Catalysed by phosphoenolpyruvate carboxylase: AQPE_2331.
4) Oxaloacetate => (S)-Malate. (S)-Malate + NAD+ <=> Oxaloacetate + NADH + H+ (R00342, EC 1.1.1.37). Catalysed by malate dehydrogenase: AQPE_3149.
5) (S)-Malate <=> Fumarate. (S)-Malate <=> Fumarate + H2O (R01082, EC 4.2.1.2). Catalysed by fumarate hydratase, class I: AQPE_4923.
6) Fumarate <=> Succinate. Quinone + Succinate <=> Hydroquinone + Fumarate (R02164, EC 1.3.5.1). Catalysed by succinate dehydrogenase flavoprotein subunit: AQPE_1987; succinate dehydrogenase iron-sulfur subunit: AQPE_1988; succinate dehydrogenase cytochrome b subunit: AQPE_1986.
7) Succinate => Succinyl-CoA. ATP + Succinate + CoA <=> ADP + Orthophosphate + Succinyl-CoA (R00405, EC 6.2.1.5). Catalysed by succinyl-CoA synthetase alpha subunit: AQPE_3663; succinyl-CoA synthetase beta subunit: AQPE_3664.
8) Succinyl-CoA => 2-Oxoglutarate. 2 Reduced ferredoxin + Succinyl-CoA + CO2 + 2 H+ <=> 2 Oxidized ferredoxin + 2-Oxoglutarate + CoA (R01197, EC 1.2.7.11, 1.2.7.3). Catalysed by 2-oxoglutarate/2-oxoacid ferredoxin oxidoreductase subunit alpha: AQPE_1675, AQPE_3819; 2-oxoglutarate/2-oxoacid ferredoxin oxidoreductase subunit beta: AQPE_1676, AQPE_3818; 2-oxoglutarate ferredoxin oxidoreductase subunit delta: AQPE_1674; 2-oxoglutarate ferredoxin oxidoreductase subunit gamma: AQPE_1677.
9) 2-Oxoglutarate => Isocitrate. Isocitrate + NADP+ <=> 2-Oxoglutarate + CO2 + NADPH + H+ (R00267, EC 1.1.1.42). Catalysed by isocitrate dehydrogenase: AQPE_5029, AQPE_5030.
10) Isocitrate => cis-Aconitate. Isocitrate <=> cis-Aconitate + H2O (R01900, EC 4.2.1.3). Catalysed by aconitate hydratase: AQPE_5028.
11) cis-Aconitate => Citrate. Citrate <=> cis-Aconitate + H2O (R01325, EC 4.2.1.3). Catalysed by aconitate hydratase: AQPE_5028.
12) Citrate => (3S)-Citryl-CoA. Reaction R01322. No gene is listed for this step.
13) (3S)-Citryl-CoA => Oxaloacetate + Acetyl-CoA. Reaction R00354. No gene is listed for this step.

## Further reactions
  Acetyl-CoA => Malonyl-CoA. ATP + Acetyl-CoA + HCO3- <=> ADP + Orthophosphate + Malonyl-CoA (R00742, EC 6.4.1.2). Catalysed by acetyl-CoA carboxylase, biotin carboxylase subunit: AQPE_5071.
  (S)-Methylmalonyl-CoA => (R)-Methylmalonyl-CoA. (R)-Methylmalonyl-CoA <=> (S)-Methylmalonyl-CoA (R02765, EC 5.1.99.1). Catalysed by methylmalonyl-CoA/ethylmalonyl-CoA epimerase: AQPE_3755.
  (R)-Methylmalonyl-CoA <=> Succinyl-CoA (R00833, EC 5.4.99.2). Catalysed by methylmalonyl-CoA mutase: AQPE_2857, AQPE_2859.
  10-Formyltetrahydrofolate => 5,10-Methenyltetrahydrofolate. 5,10-Methenyltetrahydrofolate + H2O <=> 10-Formyltetrahydrofolate + H+ (R01655, EC 3.5.4.9). Catalysed by methylenetetrahydrofolate dehydrogenase (NADP+) / methenyltetrahydrofolate cyclohydrolase: AQPE_5036.
  5,10-Methenyltetrahydrofolate => 5,10-Methylenetetrahydrofolate. 5,10-Methylenetetrahydrofolate + NADP+ <=> 5,10-Methenyltetrahydrofolate + NADPH (R01220, EC 1.5.1.5). Catalysed by methylenetetrahydrofolate dehydrogenase (NADP+) / methenyltetrahydrofolate cyclohydrolase: AQPE_5036.
  5,10-Methylenetetrahydrofolate => 5-Methyltetrahydrofolate. 5-Methyltetrahydrofolate + NAD+ <=> 5,10-Methylenetetrahydrofolate + NADH + H+ (R07168, EC 1.5.1.54). Catalysed by methylenetetrahydrofolate reductase (NADH): AQPE_1940.
  Acetate => Acetyl-CoA. ATP + Acetate + CoA <=> AMP + Diphosphate + Acetyl-CoA (R00235, EC 6.2.1.1). Catalysed by acetyl-CoA synthetase: AQPE_0060, AQPE_3362.

This pathway is Carbon fixation pathways in prokaryotes - Aquipluma nitroreducens.
KEGG pathway anf00720
Class: Metabolism > Energy metabolism

Carbon fixation is an important pathway for autotrophs living in various environments. Plants and cyanobacteria fix CO2 as organic compounds using solar energy mainly by the reductive pentose phosphate cycle (also called Calvin cycle, Calvin-Benson cycle, or Calvin-Benson-Bassham cycle). There are, at least, five additional carbon fixation pathways known to exist in autotrophic bacteria and archaea, which differ in reducing compounds, energy source, and oxygen sensitivity of enzymes. (i) The reductive citric acid cycle (Arnon-Buchanan cycle) is found in microaerophiles and anaerobes, such as green sulfur bacteria. In one complete turn of this cycle, four molecules of CO2 are fixed by the enzymes that are sensitive to oxygen, resulting in the production of one molecule of oxaloacetate, which is itself an intermediate of the cycle. (ii) The reductive acetyl-CoA pathway (Wood-Ljungdahl pathway) is found in strictly anaerobic bacteria and archaea (Proteobacteria, Planctomycetes, Spirochaetes, and Euryarchaeota), some of which are methane-forming. A bifunctional enzyme, carbon monoxide dehydrogenase/acetyl-CoA synthase, catalyzes the reactions from CO2 to CO and from CO2 to a methyl group, and then to generate acetyl-CoA. (iii) The 3-hydroxypropionate bicycle is found in some green non-sulphur bacteria of the family Chloroflexaceae. In one complete turn of this bicycle, three molecules of bicarbonate are converted into one molecule of pyruvate. In addition, this bicycle provides the secondary benefit of useful intermediates for biosynthesis: acetyl-CoA, glyoxylate, and succinyl-CoA. (iv) The hydroxypropionate-hydroxybutyrate cycle is found in aerobic Crenarchaeota, Acidianus, Metallosphaera, and Sulfolobales. Some of the intermediates and the carboxylation reactions are the same as in the 3-hydroxypropionate bicycle. One complete turn of this cycle generates two molecules of acetyl-CoA, one of which is reutilized in the the cycle and the other is removed for cell material biosynthesis. (v) The dicarboxylate-hydroxybutyrate cycle was named after its intermediates: succinate (a kind of dicarboxylate) and hydroxybutyrate. This cycle has been found only in Ignicoccus hospitals, a strictly anaerobic hyperthermophilic archaea. Recent genome study suggests that this cycle may exist in Desulfurococcales (to which Ignicoccus belongs) and Thermoproteales (a taxon close to the origin of archaea). The first half of the cycle, from acetyl-CoA to succinate-CoA, corresponds to the reductive citric acid cycle and the latter half of the cycle, from succinate-CoA to two molecules of acetyl-CoA, corresponds to the hydroxypropionate-hydroxybutyrate cycle.

## Modules complete in this genome
  Phosphate acetyltransferase-acetate kinase pathway, acetyl-CoA => acetate (M00579)
